Aromatic Compounds Degradation, Toluene Pathway in Thermus oshimai JL 2
Subsystem of EMBL GEMs Thermus oshimai JL 2, a genome-scale metabolic model of Thermus oshimai JL 2. It holds 15 reactions and 6 genes.
The model file names no subsystems; reactions are grouped by the subsystem or pathway that their identifiers have in BiGG, VMH, KEGG or MetaCyc, so a group may be only a fragment of its pathway.

reaction | equation | compartment | EC | gene rule | PMID
Catechol 2 3 dioxygenase | O2 + Catechol → 2-Hydroxymuconate semialdehyde | cytosol | 1.13.11.2 | WP_015065199.1 | -
2 Hydroxymuconate semialdehyde | H2O + NAD+ + 2-Hydroxymuconate semialdehyde → 3 H+ + NADH + 2-Hydroxymuconate | cytosol | 1.2.1.85 | WP_015065441.1 | -
4 oxalocrotonate tautomerase | 2-Hydroxymuconate ⇌ 4-oxalocrotonate | cytosol | 5.3.2.6 | WP_015065443.1 | -
4 oxalocrotonate decarboxylase | H+ + 4-oxalocrotonate → CO2 + 2-Oxopent-4-enoate | cytosol | - | WP_016328644.1 | -
Toluene monooxygenase  pWW0 | H+ + NADH + O2 + P-methyltoluene → H2O + NAD+ + 4-methylbenzyl alcohol | cytosol | 1.14.13.- | - | -
Benzyl alcohol dehydrogenase | NAD+ + 4-methylbenzyl alcohol → H+ + NADH + P-methylbenzaldehyde | cytosol | 1.1.1.90 | - | -
Benzaldehyde dehydrogenase | H2O + NAD+ + P-methylbenzaldehyde → 2 H+ + NADH + P-toluate | cytosol | 1.2.1.28, 1.2.1.3, 1.2.1.7 | - | -
Benzoate 1 2 dioxygenase | H+ + NADH + O2 + P-toluate → NAD+ + Cis-1,2-Dihydroxy-4-methylcyclohexa-3,5-diene-1-carboxylate | cytosol | 1.14.12.- | - | -
1 2 dihydrodihydroxybenzoate dehydrogenase | NAD+ + Cis-1,2-Dihydroxy-4-methylcyclohexa-3,5-diene-1-carboxylate → CO2 + NADH + 4-Methylcatechol | cytosol | 1.3.1.67 | - | -
Catechol 2 3 dioxygenase | O2 + 4-Methylcatechol → H+ + 2-Hydroxy-5-methyl-cis,cis-muconic semialdehyde | cytosol | 1.13.11.2 | WP_015065199.1 | -
2 Hydroxymuconate semialdehyde | H2O + NAD+ + 2-Hydroxy-5-methyl-cis,cis-muconic semialdehyde → 2 H+ + NADH + 2-Hydroxy-5-methyl-cis,cis-muconate | cytosol | 1.2.1.85 | WP_015065441.1 | -
4 oxalocrotonate tautomerase  pXylene | 2-Hydroxy-5-methyl-cis,cis-muconate ⇌ 2-oxo-5-methyl-cis-muconate | cytosol | 5.3.2.6 | WP_015065443.1 | -
4 oxalocrotonate decarboxylase p xylene | H+ + 2-oxo-5-methyl-cis-muconate → CO2 + 2-Hydroxy-cis-hex-2,4-dienoate | cytosol | 4.1.1.77 | WP_016328644.1 | -
2 oxopent 4 enoate hydratase p xylene | H2O + 2-Hydroxy-cis-hex-2,4-dienoate → 4-Hydroxy-2-oxohexanoic acid | cytosol | 4.2.1.132 | WP_015065440.1 | -
4-hydroxy-2-oxopentanoate aldolase(p-xylene) | 4-Hydroxy-2-oxohexanoic acid → Propanal + Pyruvate | cytosol | 4.1.3.43 | WP_015065444.1 | -